Organism: Paramuribaculum intestinale DSM 100764, genome GCF_030759015.1 (Bacteroidota); 8 of 12 orthologous groups of one pathway present.

- MetL1, Aspartate kinase (COG0527; EC 2.7.2.4): NF347_RS05380 (WP_107034724.1, 817 aa), NF347_RS05575 (WP_107034759.1, 441 aa)
  L-aspartate + ATP = 4-phospho-L-aspartate + ADP
- Asd, Aspartate-semialdehyde dehydrogenase (COG0136; EC 1.2.1.11): NF347_RS12635 (WP_107036258.1, 339 aa)
  L-aspartate 4-semialdehyde + phosphate + NADP(+) = 4-phospho-L-aspartate + NADPH + H(+)
- DapA, 4-hydroxy-tetrahydrodipicolinate synthase (COG0329; EC 4.3.3.7): NF347_RS04530 (WP_107036746.1, 294 aa), NF347_RS09375 (WP_107681783.1, 307 aa)
  L-aspartate 4-semialdehyde + pyruvate = (2S,4S)-4-hydroxy-2,3,4,5-tetrahydrodipicolinate + H2O + H(+)
- DapB, 4-hydroxy-tetrahydrodipicolinate reductase (COG0289; EC 1.17.1.8): NF347_RS11345 (WP_107681622.1, 251 aa)
  (1) (S)-2,3,4,5-tetrahydrodipicolinate + NAD(+) + H2O = (2S,4S)-4-hydroxy-2,3,4,5-tetrahydrodipicolinate + NADH + H(+). (2) (S)-2,3,4,5-tetrahydrodipicolinate + NADP(+) + H2O = (2S,4S)-4-hydroxy-2,3,4,5-tetrahydrodipicolinate + NADPH + H(+)
- DapF, Diaminopimelate epimerase (COG0253; EC 5.1.1.7): NF347_RS10725 (WP_262497743.1, 273 aa)
  (2S,6S)-2,6-diaminopimelate = meso-2,6-diaminopimelate
- LysA, Diaminopimelate decarboxylase (COG0019; EC 4.1.1.20): NF347_RS05570 (WP_107034758.1, 383 aa), NF347_RS05890 (WP_107034818.1, 377 aa)
  meso-2,6-diaminopimelate + H(+) = L-lysine + CO2
- LysX, LysW-2-aminoadipate ligase (COG0189; EC 6.3.2.43): NF347_RS06005 (WP_161553857.1, 246 aa), NF347_RS07000 (WP_133165419.1, 360 aa), NF347_RS12355 (WP_107035423.1, 294 aa)
  [amino-group carrier protein]-C-terminal-L-glutamate + L-2-aminoadipate + ATP = [amino-group carrier protein]-C-terminal-N-(1,4-dicarboxybutan-1-yl)-L-glutamine + ADP + phosphate + H(+)
- Saccharopine reductase, EC 1.5.1.10 (COG1748): NF347_RS12195 (WP_107035392.1, 399 aa)
Not found in this genome: DapD (COG2171), AbgB (COG1473), ARO8 (COG1167), Lys2b (COG3320)

Pathway or system: Lysine biosynthesis.
